DNA damage response > DNA damage sensing and signalling > DNA double-strand break response kinase (ATM)
Pisum sativum, MapMan bin assignment (PLAZA 5.0)

Identifier: 14.1.1
Parent bin: DNA damage response > DNA damage sensing and signalling

Genes assigned to this bin (1):
- Psat5g114800
